A KEGG organism pathway
Organism: Clostridium bornimense (Prokaryotes > Bacteria > Clostridia > Clostridium)
Derived from the reference map by orthology, which does not show that the pathway is active here.

Genes
* CM240_1301: hypothetical protein [K01934; EC 6.3.3.2]
* folA (CM240_2603): dihydrofolate reductase [K00287; EC 1.5.1.3]
* glyA (CM240_1988): Serine hydroxymethyltransferase [K00600; EC 2.1.2.1]
* glyA (CM240_2800): Serine hydroxymethyltransferase [K00600; EC 2.1.2.1]
* thyA (CM240_2604): Thymidylate synthase [K00560; EC 2.1.1.45]
* metH (CM240_2624): Methionine synthase [K00548; EC 2.1.1.13]

This pathway is Folate transport and metabolism - Clostridium bornimense.
KEGG pathway clt04981
Class: Organismal Systems > Digestive system
